A KEGG organism pathway
Organism: Corynebacterium coyleae (Prokaryotes > Bacteria > Actinomycetota > Corynebacterium)
Genes are placed on KEGG's reference pathway by orthology. The organism may not use every step.

Reaction sequence 1 (genes listed for only part of it)
1) D-Glucose 1-phosphate => ADP-glucose. ATP + D-Glucose 1-phosphate <=> Diphosphate + ADP-glucose (R00948, EC 2.7.7.27). Catalysed by glucose-1-phosphate adenylyltransferase: glgC (CCOY_05005).
2) ADP-glucose => Amylose. Reaction R02421. No gene is listed for this step.
3) Amylose <=> Starch (R02110, EC 2.4.1.18). Catalysed by 1,4-alpha-glucan branching enzyme: glgB (CCOY_05460).
4) Starch => Maltodextrin. Starch + n H2O <=> (n+1) Maltodextrin (R11261, EC 3.2.1.68). Catalysed by isoamylase: glgX (CCOY_08045).
5) Maltodextrin <=> 1-alpha-D-[(1->4)-alpha-D-Glucosyl](n-1)-alpha-D-glucopyranoside. Reaction R01824. No gene is listed for this step.
6) 1-alpha-D-[(1->4)-alpha-D-Glucosyl](n-1)-alpha-D-glucopyranoside => alpha,alpha-Trehalose. Reaction R11256. No gene is listed for this step.

Reaction sequence 2
1) Starch => D-Glucose 1-phosphate. Starch + Orthophosphate <=> Amylose + D-Glucose 1-phosphate (R02111, EC 2.4.1.1). Catalysed by glycogen phosphorylase: malP (CCOY_07965); 4-alpha-glucanotransferase: malQ (CCOY_09120).
2) D-Glucose 1-phosphate <=> D-Glucose 6-phosphate (R08639, EC 5.4.2.2). Catalysed by phosphoglucomutase: pgm (CCOY_09825).

Further reactions
* D-Glucose 1-phosphate => UDP-glucose. UTP + D-Glucose 1-phosphate <=> Diphosphate + UDP-glucose (R00289, EC 2.7.7.9). Catalysed by UTP--glucose-1-phosphate uridylyltransferase: gtaB (CCOY_04105).
* D-Glucose => D-Glucose 6-phosphate. ATP + D-Glucose <=> ADP + D-Glucose 6-phosphate (R00299, EC 2.7.1.2). Catalysed by glucokinase: glkA (CCOY_08310).
* D-Glucose 6-phosphate <=> D-Fructose 6-phosphate (R00771, EC 5.3.1.9). Catalysed by glucose-6-phosphate isomerase: pgi (CCOY_03950).
* UDP-glucose + D-Glucose 6-phosphate => alpha,alpha'-Trehalose 6-phosphate. UDP-glucose + alpha-D-Glucose 6-phosphate <=> UDP + alpha,alpha'-Trehalose 6-phosphate (R02737, EC 2.4.1.15). Catalysed by trehalose 6-phosphate synthase: otsA (CCOY_10145).
* alpha,alpha'-Trehalose 6-phosphate => alpha,alpha-Trehalose. alpha,alpha'-Trehalose 6-phosphate + H2O <=> alpha,alpha-Trehalose + Orthophosphate (R02778, EC 3.1.3.12). Catalysed by trehalose 6-phosphate phosphatase: otsB (CCOY_10155).
* D-Glucose 1-phosphate + ADP-glucose => alpha-Maltose 1-phosphate. ADP-glucose + D-Glucose 1-phosphate <=> ADP + alpha-Maltose 1-phosphate (R11530, EC 2.4.1.342). Catalysed by alpha-maltose-1-phosphate synthase: glgA (CCOY_05000).
* alpha-Maltose 1-phosphate => Amylose. alpha-Maltose 1-phosphate + Amylose(n) <=> Orthophosphate + Amylose(n+2) (R09994, EC 2.4.99.16). Catalysed by starch synthase (maltosyl-transferring): glgE (CCOY_05465).
* Maltose => D-Glucose + Amylose. Amylose + n D-Glucose <=> n Maltose (R05196, EC 2.4.1.25). Catalysed by 4-alpha-glucanotransferase: malQ.
* Sucrose => D-Glucose + D-Fructose. Sucrose + H2O <=> D-Fructose + D-Glucose (R00801, EC 3.2.1.26). Catalysed by beta-fructofuranosidase: scrB (CCOY_04995).
* Sucrose 6-phosphate => D-Fructose + D-Glucose 6-phosphate. Sucrose 6-phosphate + H2O <=> D-Fructose + D-Glucose 6-phosphate (R03921, EC 3.2.1.26). Catalysed by beta-fructofuranosidase: scrB.

The pathway described above: Starch and sucrose metabolism - Corynebacterium coyleae
KEGG pathway ccoy00500
Class: Metabolism > Carbohydrate metabolism
